Glycolysis / Gluconeogenesis in Cardinium endosymbiont cBtQ1 of Bemisia tabaci
Subsystem of EMBL GEMs Cardinium endosymbiont cBtQ1 of Bemisia tabaci, a genome-scale metabolic model of Cardinium endosymbiont cBtQ1 of Bemisia tabaci. It holds 10 reactions and 6 genes.
The model file names no subsystems; reactions are grouped by the subsystem or pathway that their identifiers have in BiGG, VMH, KEGG or MetaCyc, so a group may be only a fragment of its pathway.

- D-Glycerate 2-phosphate <=> H2O + Phosphoenolpyruvate in the cytosol. Enolase (EC 4.2.1.11), encoded by WP_034576749.1.
- ADP + H+ + Phosphoenolpyruvate => ATP + Pyruvate in the cytosol. Pyruvate kinase (EC 2.7.1.40), encoded by WP_034576284.1.
- D-Glucose 6-phosphate <=> D-Fructose 6-phosphate in the cytosol. Glucose-6-phosphate isomerase (EC 5.3.1.9), no gene assigned.
- D-Fructose 6-phosphate + Diphosphate => D-Fructose 1,6-bisphosphate + H+ + Phosphate in the cytosol. Phosphofructokinase (ppi-dependent (EC 2.7.1.90), no gene assigned.
- D-Fructose 1,6-bisphosphate <=> Dihydroxyacetone phosphate + Glyceraldehyde 3-phosphate in the cytosol. Fructose-bisphosphate aldolase (EC 4.1.2.13), no gene assigned.
- Dihydroxyacetone phosphate <=> Glyceraldehyde 3-phosphate in the cytosol. Triose-phosphate isomerase (EC 5.3.1.1), encoded by WP_051602138.1.
- Glyceraldehyde 3-phosphate + Nicotinamide adenine dinucleotide + Phosphate <=> 3-Phospho-D-glyceroyl phosphate + H+ + Nicotinamide adenine dinucleotide - reduced in the cytosol. Glyceraldehyde-3-phosphate dehydrogenase (EC 1.2.1.59), encoded by WP_034576692.1.
- 3-Phospho-D-glyceroyl phosphate + H+ + Nicotinamide adenine dinucleotide phosphate - reduced => Glyceraldehyde 3-phosphate + Nicotinamide adenine dinucleotide phosphate + Phosphate in the cytosol. Glyceraldehyde-3-phosphate dehydrogenase (NAD(P)+) (phosphorylating) (EC 1.2.1.59), encoded by WP_034576692.1.
- 3-Phospho-D-glycerate + ATP <=> 3-Phospho-D-glyceroyl phosphate + ADP in the cytosol. Phosphoglycerate kinase (EC 2.7.2.3), encoded by WP_034577259.1 or WP_051602138.1.
- D-Glycerate 2-phosphate <=> 3-Phospho-D-glycerate in the cytosol. Phosphoglycerate mutase (EC 5.4.2.12), encoded by WP_034576811.1.

Genes: WP_034576749.1, WP_034576692.1, WP_034577259.1, WP_051602138.1, WP_034576811.1, WP_034576284.1